Glycolate biosynthesis in Pararhizobium polonicum

Class: Organic acid metabolism. Proteins placed by automatic annotation (unreviewed entries).

Sub-pathway: glycolate from 2-phosphoglycolate
Step 1 of 1: phosphoglycolate phosphatase (EC 3.1.3.18). Genes: ADU59_26665 (A0A1C7NTK4)
  2-phosphoglycolate + H2O = glycolate + phosphate [RHEA:14369]
